A KEGG organism pathway
Organism: Campylobacter bilis (Prokaryotes > Bacteria > Campylobacterota > Campylobacter)
Genes are placed on KEGG's reference pathway by orthology. The organism may not use every step.

Reaction sequence 1 (genes listed for only part of it)
(1) Phosphatidate => CDP-diacylglycerol. CTP + Phosphatidate <=> Diphosphate + CDP-diacylglycerol (R01799, EC 2.7.7.41). Catalysed by phosphatidate cytidylyltransferase: ACEN41_05790.
(2) CDP-diacylglycerol => Phosphatidylserine. CDP-diacylglycerol + L-Serine <=> CMP + Phosphatidylserine (R01800, EC 2.7.8.8). Catalysed by CDP-diacylglycerol---serine O-phosphatidyltransferase: pssA (ACEN41_04815).
(3) Phosphatidylserine => Phosphatidylethanolamine. Reaction R02055. No gene is listed for this step.

Further reactions
sn-Glycerol 3-phosphate <=> Glycerone phosphate. sn-Glycerol 3-phosphate + NAD+ <=> Glycerone phosphate + NADH + H+ (R00842, EC 1.1.1.94). Catalysed by glycerol-3-phosphate dehydrogenase (NAD(P)+): ACEN41_05190.
sn-Glycerol 3-phosphate <=> Glycerone phosphate. sn-Glycerol 3-phosphate + NADP+ <=> Glycerone phosphate + NADPH + H+ (R00844, EC 1.1.1.94). Catalysed by glycerol-3-phosphate dehydrogenase (NAD(P)+): ACEN41_05190.
sn-Glycerol 3-phosphate => 1-Acyl-sn-glycerol 3-phosphate. Acyl phosphate + sn-Glycerol 3-phosphate <=> 1-Acyl-sn-glycerol 3-phosphate + Orthophosphate (R12241, EC 2.3.1.275). Catalysed by acyl phosphate:glycerol-3-phosphate acyltransferase: plsY (ACEN41_01305).
CDP-diacylglycerol => Phosphatidylglycerophosphate. CDP-diacylglycerol + sn-Glycerol 3-phosphate <=> CMP + Phosphatidylglycerophosphate (R01801, EC 2.7.8.5). Catalysed by CDP-diacylglycerol---glycerol-3-phosphate 3-phosphatidyltransferase: pgsA (ACEN41_04595).
Phosphatidylglycerophosphate => Phosphatidylglycerol. Phosphatidylglycerophosphate + H2O <=> Phosphatidylglycerol + Orthophosphate (R02029, EC 3.1.3.27). Catalysed by phosphatidylglycerophosphatase A: ACEN41_06960.

Compounds on the reference map, across all species
Acyl-CoA; L-Serine; Acetaldehyde; sn-Glycerol 3-phosphate; Glycerone phosphate; Choline; Phosphatidylcholine; Ethanolamine; CDP-diacylglycerol; CDP-choline; Phosphatidylglycerol; Ethanolamine phosphate; Phosphatidylethanolamine; Phosphatidate; CDP-glycerol; CDP-ethanolamine; Choline phosphate; sn-Glycerol 1-phosphate; 1,2-Diacyl-sn-glycerol; sn-Glycero-3-phosphocholine; 1-Acyl-sn-glycerol 3-phosphate; 1-Phosphatidyl-D-myo-inositol; N-Methylethanolamine phosphate; sn-Glycero-3-phosphoethanolamine; Phosphatidyl-N-methylethanolamine; Acetylcholine; Phosphatidylserine; Acylglycerone phosphate; 1-Acylglycerophosphoinositol; L-Serine-phosphoethanolamine; Phosphatidylglycerophosphate; 2-Acyl-sn-glycerol 3-phosphate; 1-Acyl-sn-glycero-3-phosphocholine; 2-Acyl-sn-glycero-3-phosphocholine; Phosphatidyl-N-dimethylethanolamine; 1-Acyl-sn-glycero-3-phosphoethanolamine; 3-(O-Geranylgeranyl)-sn-glycerol 1-phosphate; 2,3-Bis-(O-geranylgeranyl)-sn-glycerol 1-phosphate; 2-Acyl-sn-glycero-3-phosphoethanolamine; 2-Acyl-sn-glycero-3-phosphoserine; Aminoacyl-phosphatidylglycerol; Cardiolipin; Triethanolamine; Diethanolamine; Phosphodimethylethanolamine; CDP-2,3-bis-(O-geranylgeranyl)-sn-glycerol; 1-Acyl-sn-glycero-3-phosphoserine; 1-Acyl-sn-glycero-3-phosphoglycerol; Monolysocardiolipin; Diacylglycerylhomoserine; Diacylglyceryl-N,N,N-trimethylhomoserine; 2,3-Bis-(O-geranylgeranyl)-sn-glycero-1-phospho-L-serine; 2,3-Bis-(O-phytanyl)-sn-glycerol 1-phosphate; Heptaprenylglyceryl phosphate; Heptaprenylglycerol; Diacetylheptaprenylglycerol

The pathway described above: Glycerophospholipid metabolism - Campylobacter bilis
KEGG pathway cbii00564
Class: Metabolism > Lipid metabolism

Modules complete in this genome
Phosphatidylethanolamine (PE) biosynthesis, PA => PS => PE (M00093)

Related pathways
Glycolysis / Gluconeogenesis; Glycine, serine and threonine metabolism; Glycerolipid metabolism; Pyruvate metabolism
